EMBL GEMs Ezakiella massiliensis Marseille P2951: Folate Metabolism
Organism: Ezakiella massiliensis Marseille P2951
12 reactions and 7 genes.
The model file names no subsystems; reactions are grouped by the subsystem or pathway that their identifiers have in BiGG, VMH, KEGG or MetaCyc, so a group may be only a fragment of its pathway.

reaction | equation | compartment | EC | gene rule | PMID
Formimidoyltransferase cyclodeaminase reversible | 2 H+ + 5forthf c → 5,10-Methenyltetrahydrofolate + Ammonium | cytosol | 4.3.1.4 | - | -
Methenyltetrahydrofolate cyclohydrolase | H2O + 5,10-Methenyltetrahydrofolate ⇌ 10-Formyltetrahydrofolate + H+ | cytosol | 3.5.4.9 | WP_075573466.1 or WP_075573832.1 or WP_075574342.1 | -
Methylenetetrahydrofolate dehydrogenase (NADP) | 5,10-Methylenetetrahydrofolate + Nicotinamide adenine dinucleotide phosphate ⇌ 5,10-Methenyltetrahydrofolate + Nicotinamide adenine dinucleotide phosphate - reduced | cytosol | 1.5.1.5 | WP_075573832.1 | -
Tetrahydrofolate aminomethyltransferase | H2O + 5,10-Methenyltetrahydrofolate → 5-Formyltetrahydrofolate + H+ | cytosol | 2.1.2.10 | - | -
5 formethyltetrahydrofolate cyclo ligase | 5-Formyltetrahydrofolate + ATP → ADP + 5,10-Methenyltetrahydrofolate + Phosphate | cytosol | 6.3.3.2 | WP_075574696.1 | -
5-Formyltetrahydrofolate | 5-Formyltetrahydrofolate + L-Glutamate + H+ → 5,6,7,8-Tetrahydrofolate + N-Formyl-L-glutamate | cytosol | 2.1.2.5 | WP_075574530.1 | -
Formate-tetrahydrofolate ligase | ATP + Formate + 5,6,7,8-Tetrahydrofolate → 10-Formyltetrahydrofolate + ADP + Phosphate | cytosol | 6.3.4.3 | WP_075573466.1 | -
Formimidoyltransferase cyclodeaminase | L-Glutamate + 5forthf c ⇌ H+ + 5,6,7,8-Tetrahydrofolate + N-Formimidoyl-L-glutamate | cytosol | 4.3.1.4 | WP_075574530.1 | -
Glycolaldehyde dehydrogenase | Glycolaldehyde + H2O + Nicotinamide adenine dinucleotide → Glycolate + 2 H+ + Nicotinamide adenine dinucleotide - reduced | cytosol | 1.2.1.21 | - | -
5 10 methylenetetrahydrofolatereductase  NADPH | 2 H+ + 5,10-Methylenetetrahydrofolate + Nicotinamide adenine dinucleotide phosphate - reduced → 5-Methyltetrahydrofolate + Nicotinamide adenine dinucleotide phosphate | cytosol | 1.5.1.20 | WP_075574000.1 | -
Dihydrofolate reductase | 7,8-Dihydrofolate + Nicotinamide adenine dinucleotide phosphate ⇌ Nicotinamide adenine dinucleotide phosphate - reduced + Folate | cytosol | - | WP_075574419.1 | -
Folate reductase | Nicotinamide adenine dinucleotide phosphate - reduced + Folate → 7,8-Dihydrofolate + Nicotinamide adenine dinucleotide phosphate | cytosol | 1.5.1.3 | WP_075574419.1 | -

Genes: WP_075574419.1, WP_075574696.1, WP_075573466.1, WP_075574530.1, WP_075573832.1, WP_075574342.1, WP_075574000.1